Bostr.25219s0112 targets
Boechera stricta, PlantRegMap

Method: promoter scan with the factor's binding motif, no further support

Genes with the motif in their promoter (230):
Bostr.7128s0019, Bostr.27895s0065, Bostr.29827s0113, Bostr.22252s0231, Bostr.28625s0222, Bostr.12659s0078, Bostr.26959s0364, Bostr.26527s0424, Bostr.25993s0040, Bostr.27991s0021, Bostr.0568s0108, Bostr.0556s0404, Bostr.27895s0064, Bostr.26675s0084, Bostr.7867s0944, Bostr.25993s0053, Bostr.15774s0141, Bostr.7867s0324, Bostr.0568s0431, Bostr.20129s0100, Bostr.23794s0425, Bostr.13158s0336, Bostr.5325s0113, Bostr.13129s0312, Bostr.3288s0062,
Bostr.10199s0015, Bostr.28625s0242, Bostr.30275s0099, Bostr.23794s0653, Bostr.20505s0099, Bostr.15654s0060, Bostr.13158s0052, Bostr.13671s0100, Bostr.25993s0135, Bostr.15774s0186, Bostr.20055s0036, Bostr.0697s0063, Bostr.27895s0098, Bostr.7867s0216, Bostr.0568s0152, Bostr.7128s0632, Bostr.20129s0452, Bostr.19424s1150, Bostr.6758s0072, Bostr.23794s0238, Bostr.20129s0409, Bostr.11568s0048, Bostr.15774s0161, Bostr.8111s0006, Bostr.0597s0132,
Bostr.13129s0297, Bostr.20903s0181, Bostr.20129s0411, Bostr.7128s0444, Bostr.26959s0104, Bostr.25463s0166, Bostr.27895s0171, Bostr.8819s0187, Bostr.13671s0137, Bostr.20129s0263, Bostr.25993s0502, Bostr.7867s0856, Bostr.2392s0054, Bostr.0568s0478, Bostr.3148s0274, Bostr.11585s0001, Bostr.7128s0365, Bostr.26675s0397, Bostr.7867s0542, Bostr.2618s0039, Bostr.26675s0002, Bostr.30275s0168, Bostr.29246s0020, Bostr.7128s0589, Bostr.7200s0023,
Bostr.0556s0300, Bostr.7867s0360, Bostr.13129s0181, Bostr.29827s0061, Bostr.2983s0215, Bostr.29863s0003, Bostr.11793s0041, Bostr.6864s0212, Bostr.26527s0254, Bostr.2128s0046, Bostr.10199s0123, Bostr.6864s0172, Bostr.6251s0050, Bostr.0556s0147, Bostr.15697s0053, Bostr.25993s0141, Bostr.3148s0264, Bostr.7128s0446, Bostr.19424s0425, Bostr.27895s0101, Bostr.2570s0167, Bostr.0124s0017, Bostr.26833s0818, Bostr.0556s0081, Bostr.29268s0011,
Bostr.19424s0176, Bostr.13129s0474, Bostr.20903s0007, Bostr.3148s0260, Bostr.26833s0757, Bostr.26833s0083, Bostr.23794s0217, Bostr.12659s0082, Bostr.22252s0235, Bostr.2570s0220, Bostr.25219s0394, Bostr.12659s0079, Bostr.29246s0011, Bostr.12659s0194, Bostr.24513s0208, Bostr.13129s0507, Bostr.19424s1051, Bostr.6864s0044, Bostr.29827s0114, Bostr.19424s0107, Bostr.6864s0276, Bostr.2983s0081, Bostr.25993s0605, Bostr.21879s0001, Bostr.22252s0300,
Bostr.1460s0103, Bostr.29514s0009, Bostr.25463s0205, Bostr.23794s0795, Bostr.0697s0059, Bostr.0568s0343, Bostr.0556s0607, Bostr.7128s0313, Bostr.12659s0418, Bostr.22252s0324, Bostr.27991s0222, Bostr.7305s0050, Bostr.29505s0029, Bostr.27991s0209, Bostr.20505s0112, Bostr.3640s0027, Bostr.14419s0041, Bostr.24513s0191, Bostr.0124s0180, Bostr.6773s0006, Bostr.19424s0353, Bostr.23794s0671, Bostr.4824s0017, Bostr.3877s0007, Bostr.24399s0002,
Bostr.0556s0585, Bostr.0597s0141, Bostr.10199s0005, Bostr.12659s0419, Bostr.19424s0397, Bostr.25993s0370, Bostr.5022s0065, Bostr.11793s0090, Bostr.26833s0461, Bostr.22252s0323, Bostr.22157s0054, Bostr.22252s0281, Bostr.19424s0187, Bostr.12659s0385, Bostr.2128s0123, Bostr.7128s0487, Bostr.3640s0101, Bostr.0568s0429, Bostr.12659s0212, Bostr.13158s0279, Bostr.13671s0455, Bostr.0568s0491, Bostr.26675s0117, Bostr.29246s0043, Bostr.7867s0148,
Bostr.19427s0025, Bostr.0568s0314, Bostr.7867s1115, Bostr.7128s0291, Bostr.5325s0114, Bostr.2983s0166, Bostr.25463s0204, Bostr.13158s0063, Bostr.25219s0395, Bostr.20129s0269, Bostr.0568s0279, Bostr.26833s0570, Bostr.26527s0099, Bostr.28625s0011, Bostr.9345s0060, Bostr.14419s0016, Bostr.24513s0058, Bostr.6251s0158, Bostr.26833s0368, Bostr.18351s0175, Bostr.6128s0005, Bostr.30275s0277, Bostr.0568s0386, Bostr.25219s0435, Bostr.26675s0388,
Bostr.28625s0238, Bostr.12659s0349, Bostr.7867s1037, Bostr.20129s0286, Bostr.15654s0059, Bostr.26675s0241, Bostr.13158s0168, Bostr.7128s0292, Bostr.7867s1536, Bostr.25463s0344, Bostr.12659s0113, Bostr.6864s0026, Bostr.20129s0276, Bostr.6864s0008, Bostr.23794s0385, Bostr.27991s0194, Bostr.19424s0186, Bostr.20505s0128, Bostr.13129s0175, Bostr.22252s0118, Bostr.25993s0590, Bostr.6864s0160, Bostr.0568s0387, Bostr.23794s0690, Bostr.26959s0081,
Bostr.25993s0016, Bostr.27991s0058, Bostr.15697s0188, Bostr.21554s0014, Bostr.6864s0275
